Pathway: Vancomycin resistance - Leifsonia sp. PS1209
KEGG pathway leif01502
Organism: Leifsonia sp. PS1209 (Prokaryotes > Bacteria > Actinomycetota > Leifsonia)
Derived from the reference map by orthology, which does not show that the pathway is active here.
Only part of this genome's gene assignments is listed here.
Class: Human Diseases > Drug resistance: antimicrobial

[Genes]
- alr (HF024_02260): alanine racemase [K01775; EC 5.1.1.1]
- HF024_11230: alanine racemase [K01775; EC 5.1.1.1]
- alr (HF024_11235): alanine racemase [K01775; EC 5.1.1.1]
- alr (HF024_14715): alanine racemase [K01775; EC 5.1.1.1]
- HF024_02265: D-alanine--D-alanine ligase [K01921; EC 6.3.2.4]
- HF024_08315: D-alanine--D-alanine ligase [K01921; EC 6.3.2.4]
- HF024_19590: D-alanine--D-alanine ligase [K01921; EC 6.3.2.4]
- HF024_11605: UDP-N-acetylmuramoyl-tripeptide--D-alanyl-D-alanine ligase [K01929; EC 6.3.2.10]
- HF024_01505: M15 family metallopeptidase [K07260; EC 3.4.17.14]
